Organism: Zea mays
Source: MapMan bin assignment (MapMan store resource 537)

Genes assigned to this bin (1):
- LOC100382050 (viviparous10)

MapMan bin: Coenzyme metabolism > molybdenum cofactor biosynthesis > molybdenum ion insertion > bifunctional molybdopterin adenylyltransferase and molybdenumtransferase (CNX1)
Identifier: 7.1.3.1
Parent bin: Coenzyme metabolism > molybdenum cofactor biosynthesis > molybdenum ion insertion
